Organism: Arcanobacterium haemolyticum DSM 20595, genome GCF_000092365.1 (Actinomycetota); 7 of 11 orthologous groups of one pathway present.

- Cdd, Cytidine deaminase (COG0295; EC 3.5.4.5): ARCH_RS06380 (WP_013170464.1, 156 aa)
  (1) cytidine + H2O + H(+) = uridine + NH4(+). (2) 2'-deoxycytidine + H2O + H(+) = 2'-deoxyuridine + NH4(+)
- Upp, Uracil phosphoribosyltransferase (COG0035; EC 2.4.2.9): ARCH_RS08765 (WP_013170913.1, 212 aa)
  UMP + diphosphate = 5-phospho-alpha-D-ribose 1-diphosphate + uracil
- Udk, Uridine kinase (COG0572; EC 2.7.1.48): ARCH_RS01355 (WP_013169520.1, 220 aa), ARCH_RS07015 (WP_013170592.1, 207 aa)
  (1) uridine + ATP = UMP + ADP + H(+). (2) cytidine + ATP = CMP + ADP + H(+)
- DeoA, Thymidine phosphorylase (COG0213; EC 2.4.2.4): ARCH_RS06375 (WP_013170463.1, 429 aa)
  thymidine + phosphate = 2-deoxy-alpha-D-ribose 1-phosphate + thymine
- NrdB, Ribonucleotide reductase beta subunit (COG0208; EC 1.17.4.1): ARCH_RS00610 (WP_013169380.1, 324 aa)
  a 2'-deoxyribonucleoside 5'-diphosphate + [thioredoxin]-disulfide + H2O = a ribonucleoside 5'-diphosphate + [thioredoxin]-dithiol
- NrdA, Ribonucleotide reductase alpha subunit (COG0209; EC 1.17.4.1): ARCH_RS00605 (WP_013169379.1, 716 aa)
  a 2'-deoxyribonucleoside 5'-diphosphate + [thioredoxin]-disulfide + H2O = a ribonucleoside 5'-diphosphate + [thioredoxin]-dithiol
- Tdk, Thymidine kinase (COG1435; EC 2.7.1.21): ARCH_RS03905 (WP_013169999.1, 215 aa)
  thymidine + ATP = dTMP + ADP + H(+)
Not found in this genome: SsnA (COG0402), PyrR (COG2065), Udp (COG2820), URH1 (COG1957)

Pathway or system: Pyrimidine salvage.
